# RNA biosynthesis > transcriptional regulation > Homeobox  transcription factor superfamily > transcription factor (LD)

Organism: Petunia axillaris
Source: MapMan bin assignment (PLAZA 5.0)

Genes assigned to this bin (2):
- Peaxi162Scf00067g01813
- Peaxi162Scf00067g01812

Identifier: 15.5.3.9
Parent bin: RNA biosynthesis > transcriptional regulation > Homeobox  transcription factor superfamily
